Organism: Rosa chinensis

Inferred computationally, by protein orthology, from the curated rice pathway; names of forms and residue numbers follow that pathway's proteins.

Steps (the source gives no order):

Step 1. Lipoxygenase
Inputs: LINA + O2
Outputs: 13-HPOD
Compartment: cytosol
Where:
  LINA = linoleic acid
  13-HPOD = 13(S)-HPODE

Step 2. O2+linolenate->13-HPOT
Inputs: ALA + O2
Outputs: 13-HPOT
Compartment: cytosol
Catalysed by: Linoleate 13S-lipoxygenase., linoleate 13S-lipoxygenase activity (EC 1.13.11.12)
Where:
  ALA = alpha-linolenic acid
  13-HPOT = (9Z,11E,13S,15Z)-13-hydroperoxyoctadeca-9,11,15-trienoic acid
  Linoleate 13S-lipoxygenase. = any of Homologues of lipoxygenase protein (LOC_OS03G08220.1), Homologues of lipoxygenase (LOC_OS02G10120.1), RchiOBHm_Chr6g0285051
  Homologues of lipoxygenase protein (LOC_OS03G08220.1) = any of RchiOBHm_Chr5g0008481, LOC112167842, LOC112167843, LOC112186516, LOC112191508
  Homologues of lipoxygenase (LOC_OS02G10120.1) = any of LOC112197988, LOC112190371, RchiOBHm_Chr6g0285041, LOC112190361, LOC112175375
Follows, from another pathway: a phosphatidylcholine+H2O->a 1-acyl-2-lyso-glycerophosphocholine+linolenate

Members (11): LOC112167842, LOC112167843, LOC112175375, LOC112186516, LOC112190361, LOC112190371, LOC112191508, LOC112197988, RchiOBHm_Chr5g0008481, RchiOBHm_Chr6g0285041, RchiOBHm_Chr6g0285051

These steps make up the pathway: 13-LOX and 13-HPL pathway
Plant Reactome R-RCH-1119618; GO: lipoxygenase pathway (GO:0019372)

Part of: Secondary metabolism